MapMan bin: Redox homeostasis > ascorbate-based redox regulation > ascorbate metabolism > L-galactose biosynthesis pathway > phosphomannose isomerase (PMI)
Species: Panicum hallii
Database: MapMan bin assignment (PLAZA 5.0)
Identifier: 10.5.6.1.1
Parent bin: Redox homeostasis > ascorbate-based redox regulation > ascorbate metabolism > L-galactose biosynthesis pathway

Genes assigned to this bin (2):
- Pahal.5G458500
- Pahal.8G224200
